# Biosynthesis of unsaturated fatty acids - Marinobacter flavimaris
KEGG pathway mfli01040
Organism: Marinobacter flavimaris (Prokaryotes > Bacteria > other Gammaproteobacteria > Marinobacter)
The steps and any description are KEGG's general ones. This genome's genes are matched to them by orthology.
Only part of this genome's gene assignments is listed here.
Class: Metabolism > Lipid metabolism

## Reactions
- Palmitoyl-CoA => Hexadecanoic acid. Palmitoyl-CoA + H2O <=> CoA + Hexadecanoic acid (R01274, EC 3.1.2.20). Catalysed by acyl-CoA thioesterase II: tesB (ACGK9W_14810).
